KDO(2)-lipid A biosynthesis in Aromatoleum tolulyticum

Class: Glycolipid biosynthesis. Proteins placed by automatic annotation (unreviewed entries).

Other members. Genes: acpP (SAMN05421829_11813, A0A1N7BIT5)
